Lipoprotein biosynthesis (N-acyl transfer) in Candidatus Mcinerneyibacterium aminivorans

Class: Protein modification. Proteins placed by automatic annotation (unreviewed entries).

Member: apolipoprotein N-acyltransferase (EC 2.3.1.269). Genes: lnt (FXF47_03320, A0A5D0MJD9)
  N-terminal S-1,2-diacyl-sn-glyceryl-L-cysteinyl-[lipoprotein] + a glycerophospholipid = N-acyl-S-1,2-diacyl-sn-glyceryl-L-cysteinyl-[lipoprotein] + a 2-acyl-sn-glycero-3-phospholipid + H(+) [RHEA:48228]
